Isoleucine, leucine, valine biosynthesis in Dysgonomonas HDW5A

Genome GCF_011299555.1 (Bacteroidota); 10 of 11 orthologous groups present.

- IlvA, Threonine deaminase (COG1171; EC 4.3.1.19): G7050_RS01945 (WP_166110425.1, 420 aa)
- IlvB, Acetolactate synthase large subunit (COG0028; EC 2.2.1.6): G7050_RS01590 (WP_166110222.1, 578 aa), G7050_RS07870 (WP_185154959.1, 566 aa), G7050_RS17955 (WP_255499315.1, 133 aa)
- IlvH, Acetolactate synthase small subunit (COG0440; EC 2.2.1.6): G7050_RS07855 (WP_166113598.1, 180 aa)
- IlvC, Ketol-acid reductoisomerase (COG0059; EC 1.1.1.86): G7050_RS07845 (WP_166113592.1, 348 aa)
- IlvD, Dihydroxyacid dehydratase (COG0129; EC 4.2.1.9): G7050_RS07880 (WP_166113609.1, 609 aa)
- LeuA, Isopropylmalate synthase (COG0119; EC 2.3.3.13): G7050_RS03585 (WP_166111305.1, 519 aa), G7050_RS15355 (WP_166117019.1, 503 aa), G7050_RS15375 (WP_166117027.1, 496 aa)
- LeuC, 3-isopropylmalate dehydratase large subunit (COG0065; EC 4.2.1.33): G7050_RS15365 (WP_166117023.1, 463 aa)
- LeuD, 3-isopropylmalate dehydratase small subunit (COG0066; EC 4.2.1.33): G7050_RS15360 (WP_166117021.1, 196 aa)
- IlvE, Branched-chain amino acid aminotransferase (COG0115; EC 2.6.1.42): G7050_RS07980 (WP_166113648.1, 339 aa), G7050_RS13090 (WP_166116121.1, 201 aa)
- AspB, Alanine aminotransferase (COG0436; EC 2.6.1.2): G7050_RS09140 (WP_166114273.1, 390 aa), G7050_RS14645 (WP_166116739.1, 398 aa), G7050_RS15610 (WP_166117122.1, 410 aa), G7050_RS16325 (WP_166117330.1, 397 aa)
Not found in this genome: TyrB (COG1448)
